Predicted complex DDTL-DUSP10
Organism: Homo sapiens
Complex Portal accession: CPX-22925

Components:
- DDTL (Putative D-dopachrome decarboxylase-like protein, UniProt A6NHG4)
- DUSP10 (Dual specificity protein phosphatase 10, UniProt Q9Y6W6)

hu.MAP: huMAP3_12730.1
Evidence: machine learning method evidence used in automatic assertion (ECO:0008004)